Organism: Homo sapiens
Evidence: text mining, prediction, high-throughput screens or automatic expansion of pathway diagrams; not curated as such by hand

Text-mined or predicted regulation:
Transcription factors without a cited paper, each regulates transcription of [this gene product]: CTCF, E2F4, FOXA1, TFAP2C [PAZAR, DoRothEA confidence D]; EGR1 [PAZAR, ReMap, DoRothEA confidence B]; ELF1, FOXK2, IRF2, KLF5, MNT, MYNN, NEUROD1, ZZZ3 [ReMap, DoRothEA confidence D]; SOX9 [ARACNe-GTEx, ReMap, DoRothEA confidence C]

Target: GIPR
Identifier: P48546
Protein name: Gastric inhibitory polypeptide receptor